# RNA processing > organelle machinery > RNA modification > A-to-I RNA editing > chloroplast-tRNA adenosine deaminase

Organism: Fragaria vesca
Source: MapMan bin assignment (PLAZA 5.0)

Genes assigned to this bin (1):
- FvH4_4g28440

Identifier: 16.11.3.4.1
Parent bin: RNA processing > organelle machinery > RNA modification > A-to-I RNA editing
